Lipid IV(A) biosynthesis in Polynucleobacter cosmopolitanus

Class: Glycolipid biosynthesis. Proteins placed by automatic annotation (unreviewed entries).

Sub-pathway: lipid IV(A) from (3R)-3-hydroxytetradecanoyl-[acyl-carrier-protein] and UDP-N-acetyl-alpha-D-glucosamine
Step 1 of 6: acyl-[acyl-carrier-protein]--UDP-N-acetylglucosamine O-acyltransferase (EC 2.3.1.129). Genes: lpxA (AOC33_08825, A0A229FRE0)
  a (3R)-hydroxyacyl-[ACP] + UDP-N-acetyl-alpha-D-glucosamine = a UDP-3-O-[(3R)-3-hydroxyacyl]-N-acetyl-alpha-D-glucosamine + holo-[ACP] [RHEA:67812]
Step 2 of 6: UDP-3-O-acyl-N-acetylglucosamine deacetylase (EC 3.5.1.108). Genes: lpxC (AOC33_03285, A0A229FXG0)
  a UDP-3-O-[(3R)-3-hydroxyacyl]-N-acetyl-alpha-D-glucosamine + H2O = a UDP-3-O-[(3R)-3-hydroxyacyl]-alpha-D-glucosamine + acetate [RHEA:67816]
Step 4 of 6: UDP-2,3-diacylglucosamine diphosphatase (EC 3.6.1.54). Genes: lpxH (AOC33_06585, A0A229FUA0)
  UDP-2-N,3-O-bis[(3R)-3-hydroxytetradecanoyl]-alpha-D-glucosamine + H2O = 2-N,3-O-bis[(3R)-3-hydroxytetradecanoyl]-alpha-D-glucosaminyl 1-phosphate + UMP + 2 H(+) [RHEA:25213]
Step 6 of 6: tetraacyldisaccharide 4'-kinase (EC 2.7.1.130). Genes: lpxK (AOC33_04015, A0A229FY39)
  a lipid A disaccharide + ATP = a lipid IVA + ADP + H(+) [RHEA:67840]
